Organism: Lupinus albus
Source: MapMan bin assignment (PLAZA 5.0)

Genes assigned to this bin (4):
Lalb_Chr02g0157051 Lalb_Chr05g0219861 Lalb_Chr09g0328941 Lalb_Chr16g0385431

MapMan bin: Cellular respiration > glycolysis > cytosolic glycolysis > pyruvate kinase
Identifier: 2.1.1.8
Parent bin: Cellular respiration > glycolysis > cytosolic glycolysis
